AGORA2 Finegoldia magna BVS033A4: Glycerophospholipid metabolism
Organism: Finegoldia magna BVS033A4
95 reactions and 9 genes.

1. 14-methyl-hexa-decanoyl-ACP[acyl-carrier-protein] transferase (AIHPDCOATA), EC 2.3.1.180
   14-methyl-hexa-decanoyl-ACP + CoA <-> acyl carrier protein + fa12coa,Anteiso-C17:0 CoA Anteisoheptadecanoyl-CoA  (cytosol)

2. 2-methylbutanoyl-CoA[acyl-carrier-protein] transferase (2MBCOATA), EC 2.3.1.180
   2-methylbutanoyl-CoA(4-) + acyl carrier protein <-> 2-methylbutanoyl-ACP,2-methylbutyryl-ACP + CoA  (cytosol)

3. 15-methyl-hexa-decanoyl-ACP[acyl-carrier-protein] transferase (IHPDCOATA), EC 2.3.1.180
   15-methyl-hexa-decanoyl-ACP + CoA <-> acyl carrier protein + fa11coa, Iso-C17:0 CoA Isoheptadecanoyl-CoA  (cytosol)

4. 3-methylbutanoyl-CoA[acyl-carrier-protein] transferase (IVCOATA), EC 2.3.1.180
   acyl carrier protein + Isovaleryl-CoA <-> 3-methylbutanoyl-ACP,isovaleryl-ACP + CoA  (cytosol)

5. isoheptadecanoyl-1-acylglycerol-3-phosphate O-acyltransferase (ACOAAGPATI17), EC 2.3.1.51
   1-isoheptadecanoyl-sn-glycerol 3-phosphate (15-methyl-hexadecanoyl, iso-C17) + fa11coa, Iso-C17:0 CoA Isoheptadecanoyl-CoA -> CoA + 1,2-diisoheptadecanoyl-sn-glycerol 3-phosphate (15-methyl-hexadecanoyl, iso-C17)  (cytosol)
   Genes: HMPREF9289_RS01450

6. isoheptadecanoyl-phosphatidate cytidylyltransferase (DASYNI17), EC 2.7.7.41
   CTP + H+ + 1,2-diisoheptadecanoyl-sn-glycerol 3-phosphate (15-methyl-hexadecanoyl, iso-C17) -> CDP-1,2-diisoheptadecanoylglycerol (15-methyl-hexadecanoyl, iso-C17) + Diphosphate  (cytosol)
   Genes: HMPREF9289_RS00950

7. isoheptadecanoyl-CDPdiacylglycerolsn-glycerol-3-phosphate 3-phosphatidyltransferase (PGSAI17), EC 2.7.8.5
   CDP-1,2-diisoheptadecanoylglycerol (15-methyl-hexadecanoyl, iso-C17) + Glycerol 3-phosphate -> CMP + H+ + Phosphatidylglycerophosphate (15-methyl-hexadecanoyl, iso-C17)  (cytosol)
   Genes: HMPREF9289_RS01100

8. isoheptadecanoyl-Phosphatidylglycerophosphate phosphohydrolase (PGPPI17), EC 3.1.3.27
   H2O + Phosphatidylglycerophosphate (15-methyl-hexadecanoyl, iso-C17) -> Phosphatidylglycerol (15-methyl-hexadecanoyl, iso-C17) + phosphate  (cytosol)

9. isoheptadecanoyl-cardiolipin synthase (CLPNSI17), EC 2.7.8.-
   2 Phosphatidylglycerol (15-methyl-hexadecanoyl, iso-C17) <-> cardiolipin (15-methyl-hexadecanoyl, iso-C17) + Glycerol  (cytosol)
   Genes: HMPREF9289_RS01820

10. myristoyl-cardiolipin synthase (CLPNS140), EC 2.7.8.-
   2 Phosphatidylglycerol (ditetradecanoyl, n-C14:0) <-> cardiolipin (tetratetradecanoyl, n-C14:0) + Glycerol  (cytosol)
   Genes: HMPREF9289_RS01820

11. palmitoyl-cardiolipin synthase (CLPNS160), EC 2.7.8.-
   2 Phosphatidylglycerol (dihexadecanoyl, n-C16:0) <-> cardiolipin (tetrahexadecanoyl, n-C16:0) + Glycerol  (cytosol)
   Genes: HMPREF9289_RS01820

12. stearoyl-cardiolipin synthase (CLPNS180), EC 2.7.8.-
   2 Phosphatidylglycerol (dioctadecanoyl, n-C18:0) <-> cardiolipin (tetraoctadecanoyl, n-C18:0) + Glycerol  (cytosol)
   Genes: HMPREF9289_RS01820

13. anteisopentadecanoyl-cardiolipin synthase (CLPNSAI15), EC 2.7.8.-
   2 Phosphatidylglycerol (12-methyl-tetradecanoyl, anteiso-C15) <-> cardiolipin (12-methyl-tetradecanoyl, anteiso-C15) + Glycerol  (cytosol)
   Genes: HMPREF9289_RS01820

14. anteisoheptadecanoyl-cardiolipin synthase (CLPNSAI17), EC 2.7.8.-
   2 Phosphatidylglycerol (14-methyl-hexadecanoyl, anteiso-C17) <-> cardiolipin (14-methyl-hexadecanoyl, anteiso-C17) + Glycerol  (cytosol)
   Genes: HMPREF9289_RS01820

15. isotetradecanoyl-cardiolipin synthase (CLPNSI14), EC 2.7.8.-
   2 Phosphatidylglycerol (12-methyltridecanoyl, iso-C14) <-> cardiolipin (12-methyl-tridecanoyl, iso-C14) + Glycerol  (cytosol)
   Genes: HMPREF9289_RS01820

16. isopentadecanoyl-cardiolipin synthase (CLPNSI15), EC 2.7.8.-
   2 Phosphatidylglycerol (13-methyltetradecanoyl, iso-C15) <-> cardiolipin (13-methyl-tetradecanoyl, iso-C15) + Glycerol  (cytosol)
   Genes: HMPREF9289_RS01820

17. isohexadecanoyl-cardiolipin synthase (CLPNSI16), EC 2.7.8.-
   2 Phosphatidylglycerol (14-methylpentadecanoyl, iso-C16) <-> cardiolipin (14-methyl-pentadecanoyl, iso-C16) + Glycerol  (cytosol)
   Genes: HMPREF9289_RS01820

18. Glycerol dehydrogenase (GLYCDx), EC 1.1.1.6
   Glycerol + NAD+ -> glycerone + H+ + NADH  (cytosol)
   Genes: HMPREF9289_RS05875

19. isoheptadecanoyl-CDPdiacylglycerol-serine O-phosphatidyltransferase (PSSAI17), EC 2.7.8.8
   CDP-1,2-diisoheptadecanoylglycerol (15-methyl-hexadecanoyl, iso-C17) + L-serine -> CMP + H+ + Phosphatidylserine (15-methyl-hexadecanoyl, iso-C17)  (cytosol)

20. isoheptadecanoyl-phosphatidylserine decarboxylase (PSDI17), EC 4.1.1.65
   H+ + Phosphatidylserine (15-methyl-hexadecanoyl, iso-C17) -> CO2 + Phosphatidylethanolamine (15-methyl-hexadecanoyl, iso-C17)  (cytosol)

21. isoheptadecanoyl-glycerol-3-phosphate O-acyltransferase (G3PATI17), EC 2.3.1.15
   Glycerol 3-phosphate + fa11coa, Iso-C17:0 CoA Isoheptadecanoyl-CoA -> 1-isoheptadecanoyl-sn-glycerol 3-phosphate (15-methyl-hexadecanoyl, iso-C17) + CoA  (cytosol)
   Genes: HMPREF9289_RS01580 and HMPREF9289_RS01565

22. anteisoheptadecanoyl-1-acylglycerol-3-phosphate O-acyltransferase (ACOAAGPATAI17), EC 2.3.1.51
   1-anteisoheptadecanoyl-sn-glycerol 3-phosphate (14-methyl-hexadecanoyl, anteiso-C17) + fa12coa,Anteiso-C17:0 CoA Anteisoheptadecanoyl-CoA -> CoA + 1,2-dianteisoheptadecanoyl-sn-glycerol 3-phosphate (14-methyl-hexadecanoyl, anteiso-C17)  (cytosol)
   Genes: HMPREF9289_RS01450

23. anteisoheptadecanoyl-phosphatidate cytidylyltransferase (DASYNAI17), EC 2.7.7.41
   CTP + H+ + 1,2-dianteisoheptadecanoyl-sn-glycerol 3-phosphate (14-methyl-hexadecanoyl, anteiso-C17) -> CDP-1,2-dianteisoheptadecanoylglycerol (14-methyl-hexadecanoyl, anteiso-C17) + Diphosphate  (cytosol)
   Genes: HMPREF9289_RS00950

24. anteisoheptadecanoyl-CDPdiacylglycerolsn-glycerol-3-phosphate 3-phosphatidyltransferase (PGSAAI17), EC 2.7.8.5
   CDP-1,2-dianteisoheptadecanoylglycerol (14-methyl-hexadecanoyl, anteiso-C17) + Glycerol 3-phosphate -> CMP + H+ + Phosphatidylglycerophosphate (14-methyl-hexadecanoyl, anteiso-C17)  (cytosol)
   Genes: HMPREF9289_RS01100

25. anteisoheptadecanoyl-Phosphatidylglycerophosphate phosphohydrolase (PGPPAI17), EC 3.1.3.27
   H2O + Phosphatidylglycerophosphate (14-methyl-hexadecanoyl, anteiso-C17) -> Phosphatidylglycerol (14-methyl-hexadecanoyl, anteiso-C17) + phosphate  (cytosol)

26. anteisoheptadecanoyl-CDPdiacylglycerol-serine O-phosphatidyltransferase (PSSAAI17), EC 2.7.8.8
   CDP-1,2-dianteisoheptadecanoylglycerol (14-methyl-hexadecanoyl, anteiso-C17) + L-serine -> CMP + H+ + Phosphatidylserine (14-methyl-hexadecanoyl, anteiso-C17)  (cytosol)

27. anteisoheptadecanoyl-phosphatidylserine decarboxylase (PSDAI17), EC 4.1.1.65
   H+ + Phosphatidylserine (14-methyl-hexadecanoyl, anteiso-C17) -> CO2 + Phosphatidylethanolamine (14-methyl-hexadecanoyl, anteiso-C17)  (cytosol)

28. anteisoheptadecanoyl-glycerol-3-phosphate O-acyltransferase (G3PATAI17), EC 2.3.1.15
   fa12coa,Anteiso-C17:0 CoA Anteisoheptadecanoyl-CoA + Glycerol 3-phosphate -> 1-anteisoheptadecanoyl-sn-glycerol 3-phosphate (14-methyl-hexadecanoyl, anteiso-C17) + CoA  (cytosol)
   Genes: HMPREF9289_RS01580 and HMPREF9289_RS01565

29. diacylglycerol kinase (n-C12:0) (DAGK120), EC 2.7.1.107
   1,2-Diacyl-sn-glycerol (didodecanoyl, n-C12:0) + ATP -> ADP + H+ + 1,2-didodecanoyl-sn-glycerol 3-phosphate  (cytosol)
   Genes: HMPREF9289_RS00980

30. CDP-diacylglycerol synthetase (n-C12:0) (DASYN120), EC 2.7.7.41
   CTP + H+ + 1,2-didodecanoyl-sn-glycerol 3-phosphate -> CDP-1,2-didodecanoylglycerol + Diphosphate  (cytosol)
   Genes: HMPREF9289_RS00950

31. Phosphatidylglycerol synthase (n-C12:0) (PGSA120), EC 2.7.8.5
   CDP-1,2-didodecanoylglycerol + Glycerol 3-phosphate -> CMP + H+ + Phosphatidylglycerophosphate (didodecanoyl, n-C12:0)  (cytosol)
   Genes: HMPREF9289_RS01100

32. diacylglycerol kinase (n-C14:0) (DAGK140), EC 2.7.1.107
   1,2-Diacyl-sn-glycerol (ditetradecanoyl, n-C14:0) + ATP -> ADP + H+ + 1,2-ditetradecanoyl-sn-glycerol 3-phosphate  (cytosol)
   Genes: HMPREF9289_RS00980

33. CDP-diacylglycerol synthetase (n-C14:0) (DASYN140), EC 2.7.7.41
   CTP + H+ + 1,2-ditetradecanoyl-sn-glycerol 3-phosphate -> CDP-1,2-ditetradecanoylglycerol + Diphosphate  (cytosol)
   Genes: HMPREF9289_RS00950

34. Phosphatidylglycerol synthase (n-C14:0) (PGSA140), EC 2.7.8.5
   CDP-1,2-ditetradecanoylglycerol + Glycerol 3-phosphate -> CMP + H+ + Phosphatidylglycerophosphate (ditetradecanoyl, n-C14:0)  (cytosol)
   Genes: HMPREF9289_RS01100

35. diacylglycerol kinase (n-C14:1) (DAGK141), EC 2.7.1.107
   1,2-Diacyl-sn-glycerol (ditetradec-7-enoyl, n-C14:1) + ATP -> ADP + H+ + 1,2-ditetradec-7-enoyl-sn-glycerol 3-phosphate  (cytosol)
   Genes: HMPREF9289_RS00980

36. CDP-diacylglycerol synthetase (n-C14:1) (DASYN141), EC 2.7.7.41
   CTP + H+ + 1,2-ditetradec-7-enoyl-sn-glycerol 3-phosphate -> CDP-1,2-ditetradec-7-enoylglycerol + Diphosphate  (cytosol)
   Genes: HMPREF9289_RS00950

37. Phosphatidylglycerol synthase (n-C14:1) (PGSA141), EC 2.7.8.5
   CDP-1,2-ditetradec-7-enoylglycerol + Glycerol 3-phosphate -> CMP + H+ + Phosphatidylglycerophosphate (ditetradec-7-enoyl, n-C14:1)  (cytosol)
   Genes: HMPREF9289_RS01100

38. diacylglycerol kinase (n-C16:0) (DAGK160), EC 2.7.1.107
   1,2-Diacyl-sn-glycerol (dihexadecanoyl, n-C16:0) + ATP -> ADP + H+ + 1,2-dihexadecanoyl-sn-glycerol 3-phosphate  (cytosol)
   Genes: HMPREF9289_RS00980

39. CDP-diacylglycerol synthetase (n-C16:0) (DASYN160), EC 2.7.7.41
   CTP + H+ + 1,2-dihexadecanoyl-sn-glycerol 3-phosphate -> CDP-1,2-dihexadecanoylglycerol + Diphosphate  (cytosol)
   Genes: HMPREF9289_RS00950

40. Phosphatidylglycerol synthase (n-C16:0) (PGSA160), EC 2.7.8.5
   CDP-1,2-dihexadecanoylglycerol + Glycerol 3-phosphate -> CMP + H+ + Phosphatidylglycerophosphate (dihexadecanoyl, n-C16:0)  (cytosol)
   Genes: HMPREF9289_RS01100

41. diacylglycerol kinase (n-C16:1) (DAGK161), EC 2.7.1.107
   1,2-Diacyl-sn-glycerol (dihexadec-9-enoyl, n-C16:1) + ATP -> ADP + H+ + 1,2-dihexadec-9-enoyl-sn-glycerol 3-phosphate  (cytosol)
   Genes: HMPREF9289_RS00980

42. CDP-diacylglycerol synthetase (n-C16:1) (DASYN161), EC 2.7.7.41
   CTP + H+ + 1,2-dihexadec-9-enoyl-sn-glycerol 3-phosphate -> CDP-1,2-dihexadec-9-enoylglycerol + Diphosphate  (cytosol)
   Genes: HMPREF9289_RS00950

43. Phosphatidylglycerol synthase (n-C16:1) (PGSA161), EC 2.7.8.5
   CDP-1,2-dihexadec-9-enoylglycerol + Glycerol 3-phosphate -> CMP + H+ + Phosphatidylglycerophosphate (dihexadec-9-enoyl, n-C16:1)  (cytosol)
   Genes: HMPREF9289_RS01100

44. diacylglycerol kinase (n-C18:0) (DAGK180), EC 2.7.1.107
   1,2-Diacyl-sn-glycerol (dioctadecanoyl, n-C18:0) + ATP -> ADP + H+ + 1,2-dioctadecanoyl-sn-glycerol 3-phosphate  (cytosol)
   Genes: HMPREF9289_RS00980

45. CDP-diacylglycerol synthetase (n-C18:0) (DASYN180), EC 2.7.7.41
   CTP + H+ + 1,2-dioctadecanoyl-sn-glycerol 3-phosphate -> CDP-1,2-dioctadecanoylglycerol + Diphosphate  (cytosol)
   Genes: HMPREF9289_RS00950

46. Phosphatidylglycerol synthase (n-C18:0) (PGSA180), EC 2.7.8.5
   CDP-1,2-dioctadecanoylglycerol + Glycerol 3-phosphate -> CMP + H+ + Phosphatidylglycerophosphate (dioctadecanoyl, n-C18:0)  (cytosol)
   Genes: HMPREF9289_RS01100

47. phosphatidylglycerol phosphate phosphatase (n-C18:0) (PGPP180), EC 3.1.3.27
   H2O + Phosphatidylglycerophosphate (dioctadecanoyl, n-C18:0) -> Phosphatidylglycerol (dioctadecanoyl, n-C18:0) + phosphate  (cytosol)

48. Phosphatidylserine syntase (n-C18:0) (PSSA180), EC 2.7.8.8
   CDP-1,2-dioctadecanoylglycerol + L-serine -> CMP + H+ + phosphatidylserine (dioctadecanoyl, n-C18:0)  (cytosol)

49. Phosphatidylserine decarboxylase (n-C18:0) (PSD180), EC 4.1.1.65
   H+ + phosphatidylserine (dioctadecanoyl, n-C18:0) -> CO2 + phosphatidylethanolamine (dioctadecanoyl, n-C18:0)  (cytosol)

50. diacylglycerol kinase (n-C18:1) (DAGK181), EC 2.7.1.107
   1,2-Diacyl-sn-glycerol (dioctadec-11-enoyl, n-C18:1) + ATP -> ADP + H+ + 1,2-dioctadec-11-enoyl-sn-glycerol 3-phosphate  (cytosol)
   Genes: HMPREF9289_RS00980

51. CDP-diacylglycerol synthetase (n-C18:1) (DASYN181), EC 2.7.7.41
   CTP + H+ + 1,2-dioctadec-11-enoyl-sn-glycerol 3-phosphate -> CDP-1,2-dioctadec-11-enoylglycerol + Diphosphate  (cytosol)
   Genes: HMPREF9289_RS00950

52. Phosphatidylglycerol synthase (n-C18:1) (PGSA181), EC 2.7.8.5
   CDP-1,2-dioctadec-11-enoylglycerol + Glycerol 3-phosphate -> CMP + H+ + Phosphatidylglycerophosphate (dioctadec-11-enoyl, n-C18:1)  (cytosol)
   Genes: HMPREF9289_RS01100

53. glycerol-3-phosphate acyltransferase (C12:0) (G3PAT120), EC 2.3.1.15
   Dodecanoyl-ACP (n-C12:0ACP) + Glycerol 3-phosphate -> 1-acyl-sn-glycerol 3-phosphate(2-) + acyl carrier protein  (cytosol)
   Genes: HMPREF9289_RS01580 and HMPREF9289_RS01565

54. 1-tetradecanoyl-sn-glycerol 3-phosphate O-acyltransferase (n-C12:0) (AGPAT120), EC 2.3.1.51
   1-acyl-sn-glycerol 3-phosphate(2-) + Dodecanoyl-ACP (n-C12:0ACP) -> acyl carrier protein + 1,2-didodecanoyl-sn-glycerol 3-phosphate  (cytosol)
   Genes: HMPREF9289_RS01450

55. glycerol-3-phosphate acyltransferase (C14:0) (G3PAT140), EC 2.3.1.15
   Glycerol 3-phosphate + Myristoyl-ACP (n-C14:0ACP) -> 1-tetradecanoyl-sn-glycerol 3-phosphate + acyl carrier protein  (cytosol)
   Genes: HMPREF9289_RS01565 and HMPREF9289_RS01580

56. myristoyl-1-acylglycerol-3-phosphate O-acyltransferase (ACOAAGPAT140), EC 2.3.1.51
   1-tetradecanoyl-sn-glycerol 3-phosphate + Tetradecanoyl-CoA (n-C14:0CoA) -> CoA + 1,2-ditetradecanoyl-sn-glycerol 3-phosphate  (cytosol)
   Genes: HMPREF9289_RS01450

57. 1-tetradecanoyl-sn-glycerol 3-phosphate O-acyltransferase (n-C14:0) (AGPAT140), EC 2.3.1.51
   1-tetradecanoyl-sn-glycerol 3-phosphate + Myristoyl-ACP (n-C14:0ACP) -> acyl carrier protein + 1,2-ditetradecanoyl-sn-glycerol 3-phosphate  (cytosol)
   Genes: HMPREF9289_RS01450

58. glycerol-3-phosphate acyltransferase (C14:1) (G3PAT141), EC 2.3.1.15
   Glycerol 3-phosphate + cis-tetradec-7-enoyl-[acyl-carrier protein] (n-C14:1) -> 1-tetradec-7-enoyl-sn-glycerol 3-phosphate + acyl carrier protein  (cytosol)
   Genes: HMPREF9289_RS01565 and HMPREF9289_RS01580

59. 1-tetradec-7-enoyl-sn-glycerol 3-phosphate O-acyltransferase (n-C14:1) (AGPAT141), EC 2.3.1.51
   1-tetradec-7-enoyl-sn-glycerol 3-phosphate + cis-tetradec-7-enoyl-[acyl-carrier protein] (n-C14:1) -> acyl carrier protein + 1,2-ditetradec-7-enoyl-sn-glycerol 3-phosphate  (cytosol)
   Genes: HMPREF9289_RS01450

60. glycerol-3-phosphate acyltransferase (C16:0) (G3PAT160), EC 2.3.1.15
   Glycerol 3-phosphate + Palmitoyl-ACP (n-C16:0ACP) -> 1-hexadecanoyl-sn-glycerol 3-phosphate + acyl carrier protein  (cytosol)
   Genes: HMPREF9289_RS01580 and HMPREF9289_RS01565

61. palmitoyl-1-acylglycerol-3-phosphate O-acyltransferase (ACOAAGPAT160), EC 2.3.1.51
   1-hexadecanoyl-sn-glycerol 3-phosphate + Palmitoyl-CoA (n-C16:0CoA) -> CoA + 1,2-dihexadecanoyl-sn-glycerol 3-phosphate  (cytosol)
   Genes: HMPREF9289_RS01450

62. 1-hexadecanoyl-sn-glycerol 3-phosphate O-acyltransferase (n-C16:0) (AGPAT160), EC 2.3.1.51
   1-hexadecanoyl-sn-glycerol 3-phosphate + Palmitoyl-ACP (n-C16:0ACP) -> acyl carrier protein + 1,2-dihexadecanoyl-sn-glycerol 3-phosphate  (cytosol)
   Genes: HMPREF9289_RS01450

63. glycerol-3-phosphate acyltransferase (C16:1) (G3PAT161), EC 2.3.1.15
   Glycerol 3-phosphate + cis-hexadec-9-enoyl-[acyl-carrier protein] (n-C16:1) -> 1-hexadec-9-enoyl-sn-glycerol 3-phosphate + acyl carrier protein  (cytosol)
   Genes: HMPREF9289_RS01565 and HMPREF9289_RS01580

64. 1-hexadec-7-enoyl-sn-glycerol 3-phosphate O-acyltransferase (n-C16:1) (AGPAT161), EC 2.3.1.51
   1-hexadec-9-enoyl-sn-glycerol 3-phosphate + cis-hexadec-9-enoyl-[acyl-carrier protein] (n-C16:1) -> acyl carrier protein + 1,2-dihexadec-9-enoyl-sn-glycerol 3-phosphate  (cytosol)
   Genes: HMPREF9289_RS01450

65. glycerol-3-phosphate acyltransferase (C18:0) (G3PAT180), EC 2.3.1.15
   Glycerol 3-phosphate + Octadecanoyl-ACP (n-C18:0ACP) -> 1-octadecanoyl-sn-glycerol 3-phosphate + acyl carrier protein  (cytosol)
   Genes: HMPREF9289_RS01565 and HMPREF9289_RS01580

66. stearoyl-1-acylglycerol-3-phosphate O-acyltransferase (ACOAAGPAT180), EC 2.3.1.51
   1-octadecanoyl-sn-glycerol 3-phosphate + Stearoyl-CoA (n-C18:0CoA) -> CoA + 1,2-dioctadecanoyl-sn-glycerol 3-phosphate  (cytosol)
   Genes: HMPREF9289_RS01450

67. 1-octadecanoyl-sn-glycerol 3-phosphate O-acyltransferase (n-C18:0) (AGPAT180), EC 2.3.1.51
   1-octadecanoyl-sn-glycerol 3-phosphate + Octadecanoyl-ACP (n-C18:0ACP) -> acyl carrier protein + 1,2-dioctadecanoyl-sn-glycerol 3-phosphate  (cytosol)
   Genes: HMPREF9289_RS01450

68. glycerol-3-phosphate acyltransferase (C18:1) (G3PAT181), EC 2.3.1.15
   Glycerol 3-phosphate + cis-octadec-11-enoyl-[acyl-carrier protein] (n-C18:1) -> 1-octadec-11-enoyl-sn-glycerol 3-phosphate + acyl carrier protein  (cytosol)
   Genes: HMPREF9289_RS01580 and HMPREF9289_RS01565

69. 1-octadec-7-enoyl-sn-glycerol 3-phosphate O-acyltransferase (n-C18:1) (AGPAT181), EC 2.3.1.51
   1-octadec-11-enoyl-sn-glycerol 3-phosphate + cis-octadec-11-enoyl-[acyl-carrier protein] (n-C18:1) -> acyl carrier protein + 1,2-dioctadec-11-enoyl-sn-glycerol 3-phosphate  (cytosol)
   Genes: HMPREF9289_RS01450

70. anteisopentadecanoyl-glycerol-3-phosphate O-acyltransferase (G3PATAI15), EC 2.3.1.15
   fa4coa,Anteiso-C15:0 CoA Anteisopentadecanoyl-CoA + Glycerol 3-phosphate + H+ -> 1-anteisopentadecanoyl-sn-glycerol 3-phosphate (12-methyl-tetradecanoyl, anteiso-C15) + CoA  (cytosol)
   Genes: HMPREF9289_RS01565 and HMPREF9289_RS01580

71. anteisopentadecanoyl-1-acylglycerol-3-phosphate O-acyltransferase (ACOAAGPATAI15), EC 2.3.1.51
   1-anteisopentadecanoyl-sn-glycerol 3-phosphate (12-methyl-tetradecanoyl, anteiso-C15) + fa4coa,Anteiso-C15:0 CoA Anteisopentadecanoyl-CoA -> CoA + H+ + 1,2-dianteisopentadecanoyl-sn-glycerol 3-phosphate (12-methyl-tetradecanoyl, anteiso-C15)  (cytosol)
   Genes: HMPREF9289_RS01450

72. anteisopentadecanoyl-phosphatidate cytidylyltransferase (DASYNAI15), EC 2.7.7.41
   CTP + H+ + 1,2-dianteisopentadecanoyl-sn-glycerol 3-phosphate (12-methyl-tetradecanoyl, anteiso-C15) -> CDP-1,2-dianteisopentadecanoylglycerol (12-methyl-tetradecanoyl, anteiso-C15) + Diphosphate  (cytosol)
   Genes: HMPREF9289_RS00950

73. anteisopentadecanoyl-CDPdiacylglycerolsn-glycerol-3-phosphate 3-phosphatidyltransferase (PGSAAI15), EC 2.7.8.5
   CDP-1,2-dianteisopentadecanoylglycerol (12-methyl-tetradecanoyl, anteiso-C15) + Glycerol 3-phosphate -> CMP + H+ + Phosphatidylglycerophosphate (12-methyl-tetradecanoyl, anteiso-C15)  (cytosol)
   Genes: HMPREF9289_RS01100

74. isotetradecanoyl-glycerol-3-phosphate O-acyltransferase (G3PATI14), EC 2.3.1.15
   Glycerol 3-phosphate + H+ + fa1coa,Iso-C14:0 CoA Isotetradecanoyl-CoA -> 1-isotetradecanoyl-sn-glycerol 3-phosphate (12-methyl-tridecanoyl, iso-C14) + CoA  (cytosol)
   Genes: HMPREF9289_RS01565 and HMPREF9289_RS01580

75. isotetradecanoyl-1-acylglycerol-3-phosphate O-acyltransferase (ACOAAGPATI14), EC 2.3.1.51
   1-isotetradecanoyl-sn-glycerol 3-phosphate (12-methyl-tridecanoyl, iso-C14) + fa1coa,Iso-C14:0 CoA Isotetradecanoyl-CoA -> CoA + H+ + 1,2-diisotetradecanoyl-sn-glycerol 3-phosphate (12-methyl-tridecanoyl, iso-C14)  (cytosol)
   Genes: HMPREF9289_RS01450

76. isotetradecanoyl-phosphatidate cytidylyltransferase (DASYNI14), EC 2.7.7.41
   CTP + H+ + 1,2-diisotetradecanoyl-sn-glycerol 3-phosphate (12-methyl-tridecanoyl, iso-C14) -> CDP-1,2-diisotetradecanoylglycerol (12-methyl-tridecanoyl, iso-C14) + Diphosphate  (cytosol)
   Genes: HMPREF9289_RS00950

77. isotetradecanoyl-CDPdiacylglycerolsn-glycerol-3-phosphate 3-phosphatidyltransferase (PGSAI14), EC 2.7.8.5
   CDP-1,2-diisotetradecanoylglycerol (12-methyl-tridecanoyl, iso-C14) + Glycerol 3-phosphate -> CMP + H+ + Phosphatidylglycerophosphate (12-methyltridecanoyl, iso-C14)  (cytosol)
   Genes: HMPREF9289_RS01100

78. isopentadecanoyl-glycerol-3-phosphate O-acyltransferase (G3PATI15), EC 2.3.1.15
   Glycerol 3-phosphate + H+ + fa3coa,Iso-C15:0 CoA Isopentadecanoyl-CoA -> 1-isopentadecanoyl-sn-glycerol 3-phosphate (13-methyl-tetradecanoyl, iso-C15) + CoA  (cytosol)
   Genes: HMPREF9289_RS01580 and HMPREF9289_RS01565

79. isopentadecanoyl-1-acylglycerol-3-phosphate O-acyltransferase (ACOAAGPATI15), EC 2.3.1.51
   1-isopentadecanoyl-sn-glycerol 3-phosphate (13-methyl-tetradecanoyl, iso-C15) + fa3coa,Iso-C15:0 CoA Isopentadecanoyl-CoA -> CoA + H+ + 1,2-diisopentadecanoyl-sn-glycerol 3-phosphate (13-methyl-tetradecanoyl, iso-C15)  (cytosol)
   Genes: HMPREF9289_RS01450

80. isopentadecanoyl-phosphatidate cytidylyltransferase (DASYNI15), EC 2.7.7.41
   CTP + H+ + 1,2-diisopentadecanoyl-sn-glycerol 3-phosphate (13-methyl-tetradecanoyl, iso-C15) -> CDP-1,2-diisopentadecanoylglycerol (13-methyl-tetradecanoyl, iso-C15) + Diphosphate  (cytosol)
   Genes: HMPREF9289_RS00950

81. isopentadecanoyl-CDPdiacylglycerolsn-glycerol-3-phosphate 3-phosphatidyltransferase (PGSAI15), EC 2.7.8.5
   CDP-1,2-diisopentadecanoylglycerol (13-methyl-tetradecanoyl, iso-C15) + Glycerol 3-phosphate -> CMP + H+ + Phosphatidylglycerophosphate (13-methyltetradecanoyl, iso-C15)  (cytosol)
   Genes: HMPREF9289_RS01100

82. isohexadecanoyl-glycerol-3-phosphate O-acyltransferase (G3PATI16), EC 2.3.1.15
   Glycerol 3-phosphate + H+ + fa6coa,Iso-C16:0 CoA Isohexadecanoyl-CoA -> 1-isohexadecanoyl-sn-glycerol 3-phosphate (14-methyl-pentadecanoyl, iso-C16) + CoA  (cytosol)
   Genes: HMPREF9289_RS01580 and HMPREF9289_RS01565

83. isohexadecanoyl-1-acylglycerol-3-phosphate O-acyltransferase (ACOAAGPATI16), EC 2.3.1.51
   1-isohexadecanoyl-sn-glycerol 3-phosphate (14-methyl-pentadecanoyl, iso-C16) + fa6coa,Iso-C16:0 CoA Isohexadecanoyl-CoA -> CoA + H+ + 1,2-diisohexadecanoyl-sn-glycerol 3-phosphate (14-methyl-pentadecanoyl, iso-C16)  (cytosol)
   Genes: HMPREF9289_RS01450

84. isohexadecanoyl-phosphatidate cytidylyltransferase (DASYNI16), EC 2.7.7.41
   CTP + H+ + 1,2-diisohexadecanoyl-sn-glycerol 3-phosphate (14-methyl-pentadecanoyl, iso-C16) -> CDP-1,2-diisohexadecanoylglycerol (14-methyl-pentadecanoyl, iso-C16) + Diphosphate  (cytosol)
   Genes: HMPREF9289_RS00950

85. isohexadecanoyl-CDPdiacylglycerolsn-glycerol-3-phosphate 3-phosphatidyltransferase (PGSAI16), EC 2.7.8.5
   CDP-1,2-diisohexadecanoylglycerol (14-methyl-pentadecanoyl, iso-C16) + Glycerol 3-phosphate -> CMP + H+ + Phosphatidylglycerophosphate (14-methylpentadecanoyl, iso-C16)  (cytosol)
   Genes: HMPREF9289_RS01100

86. glycerol-3-phosphate cytidylyltransferase (G3PCT), EC 2.7.7.39
   CTP + Glycerol 3-phosphate + H+ -> CDPglycerol + Diphosphate  (cytosol)

87. Glycerol-3-Phosphate Dehydrogenase (NAD) (G3PD1), EC 1.1.1.94
   Glycerol 3-phosphate + NAD+ <-> Dihydroxyacetone phosphate + H+ + NADH  (cytosol)
   Genes: HMPREF9289_RS06790

88. glycerol-3-phosphate dehydrogenase (NADP) (G3PD2), EC 1.1.1.94
   Glycerol 3-phosphate + NADP+ -> Dihydroxyacetone phosphate + H+ + NADPH  (cytosol)
   Genes: HMPREF9289_RS06790

89. anteisoheptadecanoyl-Diacylglycerol kinase (IAHDGK), EC 2.7.1.107
   1,2-Dianteisoheptadecanoyl-sn-glycerol + ATP -> ADP + H+ + 1,2-dianteisoheptadecanoyl-sn-glycerol 3-phosphate (14-methyl-hexadecanoyl, anteiso-C17)  (cytosol)
   Genes: HMPREF9289_RS00980

90. anteisopentadecanoyl-Diacylglycerol kinase (IAPDGK), EC 2.7.1.107
   1,2-Dianteisopentadecanoyl-sn-glycerol + ATP -> ADP + H+ + 1,2-dianteisopentadecanoyl-sn-glycerol 3-phosphate (12-methyl-tetradecanoyl, anteiso-C15)  (cytosol)
   Genes: HMPREF9289_RS00980

91. isoheptadecanoyl-Diacylglycerol kinase (IHDGK), EC 2.7.1.107
   1,2-Diisoheptadecanoyl-sn-glycerol + ATP -> ADP + H+ + 1,2-diisoheptadecanoyl-sn-glycerol 3-phosphate (15-methyl-hexadecanoyl, iso-C17)  (cytosol)
   Genes: HMPREF9289_RS00980

92. isohexadecanoyl-Diacylglycerol kinase (IHXDGK), EC 2.7.1.107
   1,2-Diisohexadecanoyl-sn-glycerol + ATP -> ADP + H+ + 1,2-diisohexadecanoyl-sn-glycerol 3-phosphate (14-methyl-pentadecanoyl, iso-C16)  (cytosol)
   Genes: HMPREF9289_RS00980

93. isopentadecanoyl-Diacylglycerol kinase (IPDGK), EC 2.7.1.107
   1,2-Diisopentadecanoyl-sn-glycerol + ATP -> ADP + H+ + 1,2-diisopentadecanoyl-sn-glycerol 3-phosphate (13-methyl-tetradecanoyl, iso-C15)  (cytosol)
   Genes: HMPREF9289_RS00980

94. isotetradecanoyl-Diacylglycerol kinase (ITDGK), EC 2.7.1.107
   1,2-Diisotetradecanoyl-sn-glycerol + ATP -> ADP + H+ + 1,2-diisotetradecanoyl-sn-glycerol 3-phosphate (12-methyl-tridecanoyl, iso-C14)  (cytosol)
   Genes: HMPREF9289_RS00980

95. Malonyl-ACP synthase (MALACPS)
   Acetoacetyl-ACP + CO2 + CoA -> Acetyl-CoA + H+ + Malonyl-[acyl-carrier protein]  (cytosol)

Genes: HMPREF9289_RS01450, HMPREF9289_RS01820, HMPREF9289_RS00980, HMPREF9289_RS00950, HMPREF9289_RS01580, HMPREF9289_RS01565, HMPREF9289_RS06790, HMPREF9289_RS05875, HMPREF9289_RS01100